L-rhamnose metabolism in Duganella phyllosphaerae

Class: Carbohydrate metabolism. Proteins placed by automatic annotation (unreviewed entries).

Member: L-rhamnose mutarotase (EC 5.1.3.32). Genes: rhaM (DUPY_12920, A0A1E7X4C0)
  alpha-L-rhamnose = beta-L-rhamnose [RHEA:25584]
